# O-Antigen nucleotide sugar biosynthesis - Treponema pedis
KEGG pathway tped00541
Organism: Treponema pedis (Prokaryotes > Bacteria > Spirochaetota > Treponema)
Projected from a reference pathway through KEGG orthologs, so not all of it need apply to this organism.
Class: Metabolism > Glycan biosynthesis and metabolism

UDP-ManNAc3NAcA biosynthesis, UDP-GlcNAc => UDP-ManNAc3NAcA (module M01035, complete in this genome):
Step 1: UDP-N-acetyl-alpha-D-glucosamine => UDP-N-acetyl-2-amino-2-deoxy-D-glucuronate. UDP-N-acetyl-alpha-D-glucosamine + 2 NAD+ + H2O <=> UDP-N-acetyl-2-amino-2-deoxy-D-glucuronate + 2 NADH + 2 H+ (R00421, EC 1.1.1.136). Catalysed by UDP-N-acetyl-D-glucosamine dehydrogenase: TPE_0208.
Step 2: UDP-N-acetyl-2-amino-2-deoxy-D-glucuronate => UDP-2-acetamido-2-deoxy-alpha-D-ribo-hex-3-uluronate. UDP-N-acetyl-2-amino-2-deoxy-D-glucuronate + NAD+ <=> UDP-2-acetamido-2-deoxy-alpha-D-ribo-hex-3-uluronate + NADH + H+ (R10140, EC 1.1.1.335). Catalysed by UDP-N-acetyl-2-amino-2-deoxyglucuronate dehydrogenase: TPE_0183.
Step 3: UDP-2-acetamido-2-deoxy-alpha-D-ribo-hex-3-uluronate => UDP-2-acetamido-3-amino-2,3-dideoxy-alpha-D-glucuronate. UDP-2-acetamido-2-deoxy-alpha-D-ribo-hex-3-uluronate + L-Glutamate <=> UDP-2-acetamido-3-amino-2,3-dideoxy-alpha-D-glucuronate + 2-Oxoglutarate (R10141, EC 2.6.1.98). Catalysed by UDP-2-acetamido-2-deoxy-ribo-hexuluronate aminotransferase: TPE_0186.
Step 4: UDP-2-acetamido-3-amino-2,3-dideoxy-alpha-D-glucuronate => UDP-2,3-diacetamido-2,3-dideoxy-alpha-D-glucuronate. Acetyl-CoA + UDP-2-acetamido-3-amino-2,3-dideoxy-alpha-D-glucuronate <=> CoA + UDP-2,3-diacetamido-2,3-dideoxy-alpha-D-glucuronate (R10100, EC 2.3.1.201). Catalysed by UDP-2-acetamido-3-amino-2,3-dideoxy-glucuronate N-acetyltransferase: TPE_0188.
Step 5: UDP-2,3-diacetamido-2,3-dideoxy-alpha-D-glucuronate <=> UDP-2,3-diacetamido-2,3-dideoxy-alpha-D-mannuronate (R09600, EC 5.1.3.23). Catalysed by UDP-GlcNAc3NAcA epimerase: TPE_0207.

dTDP-L-Rha biosynthesis, Glc-1P => dTDP-L-Rha (module M00793, complete in this genome):
Step 1: D-Glucose 1-phosphate => dTDP-glucose. dTTP + D-Glucose 1-phosphate <=> Diphosphate + dTDP-glucose (R02328, EC 2.7.7.24). Catalysed by glucose-1-phosphate thymidylyltransferase: rfbA (TPE_0215).
Step 2: dTDP-glucose => dTDP-4-oxo-6-deoxy-D-glucose. dTDP-glucose <=> dTDP-4-oxo-6-deoxy-D-glucose + H2O (R06513, EC 4.2.1.46). Catalysed by dTDP-glucose 4,6-dehydratase: rfbB (TPE_0218).
Step 3: dTDP-4-oxo-6-deoxy-D-glucose <=> dTDP-4-dehydro-beta-L-rhamnose (R06514, EC 5.1.3.13). Catalysed by dTDP-4-dehydrorhamnose 3,5-epimerase: rfbC (TPE_0216).
Step 4: dTDP-4-dehydro-beta-L-rhamnose => dTDP-L-rhamnose. dTDP-L-rhamnose + NADP+ <=> dTDP-4-dehydro-beta-L-rhamnose + NADPH + H+ (R02777, EC 1.1.1.133). Catalysed by dTDP-4-dehydrorhamnose reductase: rfbD (TPE_0217).

Further reactions:
- GDP-4-dehydro-6-deoxy-D-mannose => GDP-4-amino-4,6-dideoxy-alpha-D-mannose. GDP-4-amino-4,6-dideoxy-alpha-D-mannose + 2-Oxoglutarate <=> GDP-4-dehydro-6-deoxy-D-mannose + L-Glutamate (R10460, EC 2.6.1.102). Catalysed by perosamine synthetase: TPE_0191.
- UDP-N-acetyl-alpha-D-glucosamine <=> UDP-N-acetyl-D-mannosamine (R00420, EC 5.1.3.14). Catalysed by UDP-N-acetylglucosamine 2-epimerase (non-hydrolysing): TPE_0195.

Other genes on the map:
- galE (TPE_2728): UDP-glucose 4-epimerase [K01784; EC 5.1.3.2]

Modules complete in this genome:
- dTDP-L-Rha biosynthesis, Glc-1P => dTDP-L-Rha (M00793)
- UDP-ManNAc3NAcA biosynthesis, UDP-GlcNAc => UDP-ManNAc3NAcA (M01035)
